Glutamate metabolism in Eggerthella lenta 28B
Subsystem of AGORA2 Eggerthella lenta 28B, a genome-scale metabolic model of Eggerthella lenta 28B, version 2.01. It holds 8 reactions and 16 genes.

1. D-Glutamate hydro-lyase (cyclizing) (GLUHL)
   D-Glutamate ⇌ 5-Oxo-D-proline + H2O  (cytosol)
   Genes: Eggerthella_lenta_28B.CDS.2332 or Eggerthella_lenta_28B.CDS.2332_CDS

2. glutamate racemase (GLUR), EC 5.1.1.3
   D-Glutamate ⇌ L-glutamate  (cytosol)
   Genes: Eggerthella_lenta_28B.CDS.966_CDS or Eggerthella_lenta_28B.CDS.966

3. ATP:L-glutamate 1-phosphotransferase (G1PT)
   ATP + L-glutamate + H+ ⇌ ADP + L-Glutamyl 1-phosphate  (cytosol)
   Genes: Eggerthella_lenta_28B.CDS.1240_CDS or Eggerthella_lenta_28B.CDS.1240

4. Glutamine Synthetase (GLNS), EC 6.3.1.2
   ATP + L-glutamate + Ammonium → ADP + L-glutamine + H+ + phosphate  (cytosol)
   Genes: (Eggerthella_lenta_28B.CDS.3122_CDS or Eggerthella_lenta_28B.CDS.3122) or (Eggerthella_lenta_28B.CDS.907 or Eggerthella_lenta_28B.CDS.907_CDS)

5. L-Glutamate:NADP+ oxidoreductase (transaminating) (GLUOX), EC 1.4.1.13
   2 L-glutamate + NADP+ ⇌ 2-Oxoglutarate + L-glutamine + H+ + NADPH  (cytosol)
   Genes: (Eggerthella_lenta_28B.CDS.1068 or Eggerthella_lenta_28B.CDS.1068_CDS) and unknown gene

6. glutamate dehydrogenase (NADP) (GLUDy), EC 1.4.1.4
   L-glutamate + H2O + NADP+ ⇌ 2-Oxoglutarate + H+ + NADPH + Ammonium  (cytosol)
   Genes: Eggerthella_lenta_28B.CDS.1905 or Eggerthella_lenta_28B.CDS.1905_CDS

7. Glutamate Decarboxylase (GLUDC), EC 4.1.1.15
   L-glutamate + H+ → 4-Aminobutanoate + CO2  (cytosol)
   Genes: Eggerthella_lenta_28B.CDS.2389 or Eggerthella_lenta_28B.CDS.2389_CDS

8. 1-pyrroline-5-carboxylate dehydrogenase (P5CD), EC 1.5.1.12
   1-Pyrroline-5-carboxylate + 2 H2O + NAD+ → L-glutamate + H+ + NADH  (cytosol)

Genes: Eggerthella_lenta_28B.CDS.1240_CDS, Eggerthella_lenta_28B.CDS.1240, Eggerthella_lenta_28B.CDS.3122_CDS, Eggerthella_lenta_28B.CDS.3122, Eggerthella_lenta_28B.CDS.907, Eggerthella_lenta_28B.CDS.907_CDS, Eggerthella_lenta_28B.CDS.2389, Eggerthella_lenta_28B.CDS.2389_CDS, Eggerthella_lenta_28B.CDS.1905, Eggerthella_lenta_28B.CDS.1905_CDS, Eggerthella_lenta_28B.CDS.2332, Eggerthella_lenta_28B.CDS.2332_CDS, Eggerthella_lenta_28B.CDS.1068, Eggerthella_lenta_28B.CDS.1068_CDS, Eggerthella_lenta_28B.CDS.966_CDS, Eggerthella_lenta_28B.CDS.966